Organism: Homo sapiens
Evidence: text mining, prediction, high-throughput screens or automatic expansion of pathway diagrams; not curated as such by hand

Text-mined or predicted regulation:
1. E2F4 (Transcription factor E2F4) regulates transcription of [this gene product] [HTRIdb, PAZAR, DoRothEA confidence D; PMID 17531812]
2. Transcription factors without a cited paper, each regulates transcription of [this gene product]: CTCF, EGR1, ETS1, FOS, GATA2, HNF4A, MITF, TFAP2C [PAZAR, DoRothEA confidence D]; NFYA [ARACNe-GTEx, ReMap, DoRothEA confidence C]; NFYB [ENCODE-proximal, ReMap, DoRothEA confidence D]; NRF1, SATB1 [ReMap, DoRothEA confidence D]

Target: SS18L2
Identifier: Q9UHA2
Protein name: SS18-like protein 2